One subsystem of AGORA2 Anaerobiospirillum succiniciproducens DSM 640001, a genome-scale metabolic model of Anaerobiospirillum succiniciproducens DSM 640001, version 2.01: 3 reactions and 5 genes.

- L-cysteinylglycine + H2O → L-cysteine + Glycine in the cytosol. Alanyl Aminopeptidase (Cys-Gly) (EC 3.4.11.1, 3.4.11.2, 3.4.11.23, 3.4.13.-, 3.4.13.18), encoded by g.207031.CDS.721 or g.207031.CDS.641 or g.207031.CDS.790 or g.207031.CDS.1255. Rhea 28786; KEGG R00899; MetaNetX MNXR95828.
- 5-oxoprolinate + ATP + 2 H2O → ADP + L-glutamate + H+ + phosphate in the cytosol. 5-Oxoproline Amidohydrolase (ATP-Hydrolysing) (Ir) (EC 3.5.2.9), encoded by g.207031.CDS.483. MetaNetX MNXR33124.
- L-cysteinylglycine + L-glutamate → Reduced glutathione + H2O in the cytosol. Gamma-glutamyltransferase (EC 2.3.2.2), no gene assigned. MetaNetX MNXR31648.

Subsystem: Glutathione metabolism